Organism: Oryza glumaepatula
Source: PlantRegMap (part 7 of 7)
Method: promoter scan with the factor's binding motif, no further support

Genes with the motif in their promoter, continued:
OGLUM10G11480, OGLUM10G11500, OGLUM10G11530, OGLUM10G11540, OGLUM10G11590, OGLUM10G11610, OGLUM10G11640, OGLUM10G11650, OGLUM10G11670, OGLUM10G11820, OGLUM10G11930, OGLUM10G11960, OGLUM10G11970, OGLUM10G12030, OGLUM10G12080, OGLUM10G12100, OGLUM10G12130, OGLUM10G12170, OGLUM10G12200, OGLUM10G12230, OGLUM10G12250, OGLUM10G12270, OGLUM10G12310, OGLUM10G12340, OGLUM10G12350,
OGLUM10G12360, OGLUM10G12390, OGLUM10G12440, OGLUM10G12490, OGLUM10G12510, OGLUM10G12520, OGLUM10G12550, OGLUM10G12590, OGLUM10G12640, OGLUM10G12650, OGLUM10G12660, OGLUM10G12700, OGLUM10G12720, OGLUM10G12730, OGLUM10G12740, OGLUM10G12760, OGLUM10G12770, OGLUM10G12830, OGLUM10G12880, OGLUM10G12890, OGLUM10G12960, OGLUM10G12970, OGLUM10G12980, OGLUM10G13000, OGLUM10G13070,
OGLUM10G13080, OGLUM10G13110, OGLUM10G13140, OGLUM10G13170, OGLUM10G13230, OGLUM10G13240, OGLUM10G13250, OGLUM10G13270, OGLUM10G13310, OGLUM10G13320, OGLUM10G13470, OGLUM10G13530, OGLUM10G13580, OGLUM10G13600, OGLUM10G13620, OGLUM10G13690, OGLUM10G13700, OGLUM10G13720, OGLUM10G13740, OGLUM10G13790, OGLUM10G13830, OGLUM10G13870, OGLUM10G13920, OGLUM10G13930, OGLUM10G14040,
OGLUM10G14090, OGLUM10G14100, OGLUM10G14180, OGLUM10G14190, OGLUM10G14200, OGLUM10G14210, OGLUM10G14220, OGLUM10G14230, OGLUM10G14240, OGLUM10G14270, OGLUM10G14290, OGLUM10G14300, OGLUM10G14320, OGLUM10G14340, OGLUM10G14360, OGLUM10G14370, OGLUM10G14380, OGLUM10G14390, OGLUM10G14400, OGLUM10G14410, OGLUM10G14470, OGLUM10G14500, OGLUM10G14530, OGLUM10G14540, OGLUM10G14550,
OGLUM10G14640, OGLUM10G14700, OGLUM10G14710, OGLUM10G14720, OGLUM10G14740, OGLUM10G14760, OGLUM10G14780, OGLUM10G14820, OGLUM10G14830, OGLUM10G14840, OGLUM10G14860, OGLUM10G14900, OGLUM10G14930, OGLUM10G14950, OGLUM10G14970, OGLUM10G14990, OGLUM10G15020, OGLUM10G15030, OGLUM10G15040, OGLUM10G15060, OGLUM10G15070, OGLUM10G15110, OGLUM10G15120, OGLUM10G15130, OGLUM10G15170,
OGLUM10G15200, OGLUM10G15240, OGLUM10G15300, OGLUM10G15310, OGLUM10G15410, OGLUM10G15430, OGLUM10G15450, OGLUM10G15520, OGLUM10G15540, OGLUM10G15590, OGLUM10G15600, OGLUM10G15610, OGLUM10G15630, OGLUM10G15670, OGLUM10G15680, OGLUM10G15700, OGLUM10G15710, OGLUM10G15800, OGLUM10G15850, OGLUM10G15870, OGLUM10G15900, OGLUM10G15940, OGLUM10G15950, OGLUM10G15960, OGLUM10G15980,
OGLUM10G16000, OGLUM10G16080, OGLUM10G16090, OGLUM10G16110, OGLUM10G16190, OGLUM10G16200, OGLUM10G16210, OGLUM10G16220, OGLUM10G16230, OGLUM10G16250, OGLUM10G16320, OGLUM10G16350, OGLUM10G16360, OGLUM10G16390, OGLUM10G16450, OGLUM10G16500, OGLUM10G16530, OGLUM10G16580, OGLUM10G16600, OGLUM10G16680, OGLUM10G16720, OGLUM10G16750, OGLUM10G16880, OGLUM10G16890, OGLUM10G16920,
OGLUM10G16950, OGLUM10G16980, OGLUM10G17250, OGLUM10G17260, OGLUM10G17280, OGLUM10G17290, OGLUM10G17300, OGLUM10G17350, OGLUM10G17370, OGLUM10G17480, OGLUM10G17510, OGLUM10G17520, OGLUM10G17530, OGLUM10G17580, OGLUM10G17590, OGLUM10G17600, OGLUM10G17640, OGLUM10G17650, OGLUM10G17660, OGLUM10G17670, OGLUM10G17700, OGLUM10G17740, OGLUM10G17760, OGLUM10G17780, OGLUM10G17840,
OGLUM10G17890, OGLUM10G17950, OGLUM10G17990, OGLUM10G18000, OGLUM10G18010, OGLUM10G18020, OGLUM10G18030, OGLUM10G18040, OGLUM10G18050, OGLUM10G18060, OGLUM10G18070, OGLUM10G18120, OGLUM10G18130, OGLUM10G18170, OGLUM10G18200, OGLUM10G18220, OGLUM10G18310, OGLUM10G18350, OGLUM10G18370, OGLUM10G18430, OGLUM10G18460, OGLUM10G18470, OGLUM10G18520, OGLUM10G18530, OGLUM10G18540,
OGLUM10G18570, OGLUM10G18610, OGLUM10G18620, OGLUM10G18670, OGLUM10G18680, OGLUM10G18730, OGLUM10G18740, OGLUM10G18760, OGLUM10G18770, OGLUM10G18780, OGLUM10G18790, OGLUM10G18830, OGLUM10G18840, OGLUM10G18860, OGLUM10G18910, OGLUM10G18930, OGLUM10G18960, OGLUM10G18970, OGLUM10G18980, OGLUM10G18990, OGLUM10G19020, OGLUM10G19040, OGLUM10G19110, OGLUM10G19120, OGLUM10G19130,
OGLUM10G19140, OGLUM10G19170, OGLUM10G19180, OGLUM10G19220, OGLUM10G19270, OGLUM10G19300, OGLUM10G19310, OGLUM10G19330, OGLUM10G19340, OGLUM10G19360, OGLUM10G19370, OGLUM10G19380, OGLUM10G19390, OGLUM10G19430, OGLUM10G19440, OGLUM10G19470, OGLUM10G19490, OGLUM10G19500, OGLUM10G19510, OGLUM10G19520, OGLUM10G19540, OGLUM10G19590, OGLUM10G19600, OGLUM10G19660, OGLUM10G19670,
OGLUM10G19680, OGLUM10G19700, OGLUM10G19710, OGLUM10G19720, OGLUM10G19810, OGLUM10G19820, OGLUM10G19830, OGLUM10G19840, OGLUM10G19860, OGLUM10G19910, OGLUM10G19930, OGLUM10G19940, OGLUM10G19970, OGLUM11G00040, OGLUM11G00050, OGLUM11G00100, OGLUM11G00130, OGLUM11G00150, OGLUM11G00210, OGLUM11G00250, OGLUM11G00260, OGLUM11G00290, OGLUM11G00300, OGLUM11G00310, OGLUM11G00320,
OGLUM11G00330, OGLUM11G00390, OGLUM11G00400, OGLUM11G00450, OGLUM11G00460, OGLUM11G00500, OGLUM11G00590, OGLUM11G00620, OGLUM11G00630, OGLUM11G00640, OGLUM11G00650, OGLUM11G00670, OGLUM11G00710, OGLUM11G00720, OGLUM11G00740, OGLUM11G00760, OGLUM11G00800, OGLUM11G00880, OGLUM11G00890, OGLUM11G00910, OGLUM11G00920, OGLUM11G01020, OGLUM11G01070, OGLUM11G01080, OGLUM11G01090,
OGLUM11G01100, OGLUM11G01110, OGLUM11G01150, OGLUM11G01160, OGLUM11G01200, OGLUM11G01230, OGLUM11G01260, OGLUM11G01270, OGLUM11G01390, OGLUM11G01430, OGLUM11G01440, OGLUM11G01480, OGLUM11G01490, OGLUM11G01500, OGLUM11G01510, OGLUM11G01550, OGLUM11G01560, OGLUM11G01600, OGLUM11G01630, OGLUM11G01640, OGLUM11G01660, OGLUM11G01670, OGLUM11G01690, OGLUM11G01730, OGLUM11G01770,
OGLUM11G01790, OGLUM11G01880, OGLUM11G01890, OGLUM11G01900, OGLUM11G01950, OGLUM11G01960, OGLUM11G01980, OGLUM11G02070, OGLUM11G02120, OGLUM11G02130, OGLUM11G02160, OGLUM11G02240, OGLUM11G02270, OGLUM11G02290, OGLUM11G02400, OGLUM11G02410, OGLUM11G02420, OGLUM11G02440, OGLUM11G02490, OGLUM11G02510, OGLUM11G02520, OGLUM11G02550, OGLUM11G02580, OGLUM11G02590, OGLUM11G02600,
OGLUM11G02610, OGLUM11G02630, OGLUM11G02680, OGLUM11G02700, OGLUM11G02740, OGLUM11G02750, OGLUM11G02760, OGLUM11G02770, OGLUM11G02790, OGLUM11G02800, OGLUM11G02810, OGLUM11G02860, OGLUM11G02900, OGLUM11G02920, OGLUM11G02930, OGLUM11G02940, OGLUM11G02950, OGLUM11G02980, OGLUM11G03000, OGLUM11G03010, OGLUM11G03030, OGLUM11G03070, OGLUM11G03080, OGLUM11G03090, OGLUM11G03120,
OGLUM11G03160, OGLUM11G03180, OGLUM11G03230, OGLUM11G03260, OGLUM11G03270, OGLUM11G03280, OGLUM11G03290, OGLUM11G03330, OGLUM11G03390, OGLUM11G03400, OGLUM11G03410, OGLUM11G03440, OGLUM11G03450, OGLUM11G03460, OGLUM11G03470, OGLUM11G03540, OGLUM11G03550, OGLUM11G03560, OGLUM11G03570, OGLUM11G03610, OGLUM11G03630, OGLUM11G03640, OGLUM11G03690, OGLUM11G03700, OGLUM11G03710,
OGLUM11G03720, OGLUM11G03740, OGLUM11G03750, OGLUM11G03890, OGLUM11G03920, OGLUM11G03930, OGLUM11G03950, OGLUM11G03960, OGLUM11G03970, OGLUM11G03980, OGLUM11G04000, OGLUM11G04010, OGLUM11G04040, OGLUM11G04050, OGLUM11G04100, OGLUM11G04120, OGLUM11G04140, OGLUM11G04170, OGLUM11G04220, OGLUM11G04230, OGLUM11G04240, OGLUM11G04280, OGLUM11G04300, OGLUM11G04380, OGLUM11G04410,
OGLUM11G04440, OGLUM11G04450, OGLUM11G04460, OGLUM11G04490, OGLUM11G04500, OGLUM11G04520, OGLUM11G04550, OGLUM11G04560, OGLUM11G04640, OGLUM11G04670, OGLUM11G04680, OGLUM11G04760, OGLUM11G04770, OGLUM11G04820, OGLUM11G04840, OGLUM11G04860, OGLUM11G04950, OGLUM11G04960, OGLUM11G05080, OGLUM11G05140, OGLUM11G05150, OGLUM11G05180, OGLUM11G05200, OGLUM11G05210, OGLUM11G05230,
OGLUM11G05270, OGLUM11G05300, OGLUM11G05390, OGLUM11G05400, OGLUM11G05430, OGLUM11G05470, OGLUM11G05480, OGLUM11G05490, OGLUM11G05510, OGLUM11G05600, OGLUM11G05750, OGLUM11G05770, OGLUM11G05780, OGLUM11G05830, OGLUM11G05840, OGLUM11G05870, OGLUM11G05900, OGLUM11G05930, OGLUM11G05950, OGLUM11G05990, OGLUM11G06010, OGLUM11G06050, OGLUM11G06060, OGLUM11G06070, OGLUM11G06090,
OGLUM11G06100, OGLUM11G06120, OGLUM11G06140, OGLUM11G06150, OGLUM11G06160, OGLUM11G06270, OGLUM11G06290, OGLUM11G06300, OGLUM11G06310, OGLUM11G06320, OGLUM11G06350, OGLUM11G06380, OGLUM11G06390, OGLUM11G06400, OGLUM11G06420, OGLUM11G06440, OGLUM11G06450, OGLUM11G06480, OGLUM11G06490, OGLUM11G06520, OGLUM11G06530, OGLUM11G06580, OGLUM11G06600, OGLUM11G06610, OGLUM11G06640,
OGLUM11G06650, OGLUM11G06800, OGLUM11G06820, OGLUM11G06830, OGLUM11G06870, OGLUM11G06880, OGLUM11G06890, OGLUM11G06900, OGLUM11G06910, OGLUM11G06950, OGLUM11G06990, OGLUM11G07020, OGLUM11G07030, OGLUM11G07040, OGLUM11G07190, OGLUM11G07280, OGLUM11G07320, OGLUM11G07370, OGLUM11G07430, OGLUM11G07480, OGLUM11G07490, OGLUM11G07530, OGLUM11G07540, OGLUM11G07560, OGLUM11G07580,
OGLUM11G07640, OGLUM11G07700, OGLUM11G07710, OGLUM11G07720, OGLUM11G07740, OGLUM11G07750, OGLUM11G07770, OGLUM11G07780, OGLUM11G07790, OGLUM11G07800, OGLUM11G07810, OGLUM11G07830, OGLUM11G07840, OGLUM11G07850, OGLUM11G07890, OGLUM11G07900, OGLUM11G07920, OGLUM11G07930, OGLUM11G07970, OGLUM11G07980, OGLUM11G08010, OGLUM11G08050, OGLUM11G08060, OGLUM11G08070, OGLUM11G08080,
OGLUM11G08090, OGLUM11G08100, OGLUM11G08140, OGLUM11G08180, OGLUM11G08200, OGLUM11G08310, OGLUM11G08320, OGLUM11G08330, OGLUM11G08340, OGLUM11G08350, OGLUM11G08450, OGLUM11G08500, OGLUM11G08540, OGLUM11G08550, OGLUM11G08560, OGLUM11G08570, OGLUM11G08580, OGLUM11G08660, OGLUM11G08670, OGLUM11G08710, OGLUM11G08760, OGLUM11G08790, OGLUM11G08860, OGLUM11G08880, OGLUM11G08890,
OGLUM11G08900, OGLUM11G08980, OGLUM11G09180, OGLUM11G09230, OGLUM11G09310, OGLUM11G09360, OGLUM11G09430, OGLUM11G09500, OGLUM11G09520, OGLUM11G09530, OGLUM11G09590, OGLUM11G09600, OGLUM11G09620, OGLUM11G09660, OGLUM11G09680, OGLUM11G09690, OGLUM11G09710, OGLUM11G09750, OGLUM11G09770, OGLUM11G09790, OGLUM11G09860, OGLUM11G09900, OGLUM11G09970, OGLUM11G10030, OGLUM11G10050,
OGLUM11G10060, OGLUM11G10100, OGLUM11G10110, OGLUM11G10180, OGLUM11G10190, OGLUM11G10210, OGLUM11G10250, OGLUM11G10290, OGLUM11G10300, OGLUM11G10310, OGLUM11G10330, OGLUM11G10400, OGLUM11G10460, OGLUM11G10510, OGLUM11G10520, OGLUM11G10530, OGLUM11G10550, OGLUM11G10590, OGLUM11G10600, OGLUM11G10670, OGLUM11G10690, OGLUM11G10700, OGLUM11G10710, OGLUM11G10730, OGLUM11G10740,
OGLUM11G10750, OGLUM11G10780, OGLUM11G10820, OGLUM11G10860, OGLUM11G10910, OGLUM11G10920, OGLUM11G11040, OGLUM11G11060, OGLUM11G11100, OGLUM11G11220, OGLUM11G11260, OGLUM11G11310, OGLUM11G11390, OGLUM11G11430, OGLUM11G11450, OGLUM11G11460, OGLUM11G11470, OGLUM11G11480, OGLUM11G11500, OGLUM11G11560, OGLUM11G11590, OGLUM11G11610, OGLUM11G11640, OGLUM11G11740, OGLUM11G11750,
OGLUM11G11760, OGLUM11G11770, OGLUM11G11830, OGLUM11G11850, OGLUM11G11880, OGLUM11G11910, OGLUM11G11920, OGLUM11G11960, OGLUM11G11980, OGLUM11G12110, OGLUM11G12130, OGLUM11G12180, OGLUM11G12190, OGLUM11G12270, OGLUM11G12390, OGLUM11G12410, OGLUM11G12430, OGLUM11G12450, OGLUM11G12490, OGLUM11G12500, OGLUM11G12560, OGLUM11G12590, OGLUM11G12640, OGLUM11G12650, OGLUM11G12690,
OGLUM11G12720, OGLUM11G12730, OGLUM11G12760, OGLUM11G12790, OGLUM11G12820, OGLUM11G12890, OGLUM11G12910, OGLUM11G12920, OGLUM11G12940, OGLUM11G12950, OGLUM11G12960, OGLUM11G12980, OGLUM11G13000, OGLUM11G13060, OGLUM11G13120, OGLUM11G13130, OGLUM11G13170, OGLUM11G13180, OGLUM11G13200, OGLUM11G13210, OGLUM11G13250, OGLUM11G13260, OGLUM11G13280, OGLUM11G13320, OGLUM11G13400,
OGLUM11G13410, OGLUM11G13420, OGLUM11G13470, OGLUM11G13560, OGLUM11G13650, OGLUM11G13790, OGLUM11G13800, OGLUM11G13820, OGLUM11G13830, OGLUM11G13840, OGLUM11G13960, OGLUM11G14010, OGLUM11G14110, OGLUM11G14200, OGLUM11G14230, OGLUM11G14260, OGLUM11G14270, OGLUM11G14330, OGLUM11G14380, OGLUM11G14420, OGLUM11G14440, OGLUM11G14490, OGLUM11G14500, OGLUM11G14510, OGLUM11G14540,
OGLUM11G14550, OGLUM11G14660, OGLUM11G14710, OGLUM11G14730, OGLUM11G14740, OGLUM11G14760, OGLUM11G14840, OGLUM11G14900, OGLUM11G14910, OGLUM11G14940, OGLUM11G14960, OGLUM11G14970, OGLUM11G15000, OGLUM11G15060, OGLUM11G15080, OGLUM11G15130, OGLUM11G15160, OGLUM11G15210, OGLUM11G15250, OGLUM11G15260, OGLUM11G15300, OGLUM11G15320, OGLUM11G15330, OGLUM11G15390, OGLUM11G15400,
OGLUM11G15410, OGLUM11G15420, OGLUM11G15430, OGLUM11G15450, OGLUM11G15460, OGLUM11G15630, OGLUM11G15700, OGLUM11G15740, OGLUM11G15750, OGLUM11G15780, OGLUM11G15810, OGLUM11G15820, OGLUM11G15830, OGLUM11G15850, OGLUM11G15920, OGLUM11G15970, OGLUM11G16010, OGLUM11G16040, OGLUM11G16050, OGLUM11G16060, OGLUM11G16090, OGLUM11G16100, OGLUM11G16120, OGLUM11G16160, OGLUM11G16250,
OGLUM11G16260, OGLUM11G16290, OGLUM11G16300, OGLUM11G16330, OGLUM11G16340, OGLUM11G16350, OGLUM11G16440, OGLUM11G16490, OGLUM11G16500, OGLUM11G16550, OGLUM11G16570, OGLUM11G16740, OGLUM11G16770, OGLUM11G16840, OGLUM11G16850, OGLUM11G16880, OGLUM11G16900, OGLUM11G16910, OGLUM11G16930, OGLUM11G16940, OGLUM11G16980, OGLUM11G17010, OGLUM11G17030, OGLUM11G17060, OGLUM11G17090,
OGLUM11G17110, OGLUM11G17150, OGLUM11G17280, OGLUM11G17290, OGLUM11G17300, OGLUM11G17330, OGLUM11G17340, OGLUM11G17450, OGLUM11G17460, OGLUM11G17480, OGLUM11G17490, OGLUM11G17510, OGLUM11G17560, OGLUM11G17580, OGLUM11G17620, OGLUM11G17710, OGLUM11G17740, OGLUM11G17780, OGLUM11G17790, OGLUM11G17810, OGLUM11G17820, OGLUM11G17830, OGLUM11G17850, OGLUM11G17870, OGLUM11G17940,
OGLUM11G17980, OGLUM11G18050, OGLUM11G18060, OGLUM11G18080, OGLUM11G18090, OGLUM11G18110, OGLUM11G18140, OGLUM11G18170, OGLUM11G18180, OGLUM11G18320, OGLUM11G18340, OGLUM11G18380, OGLUM11G18430, OGLUM11G18440, OGLUM11G18460, OGLUM11G18590, OGLUM11G18620, OGLUM11G18630, OGLUM11G18640, OGLUM11G18650, OGLUM11G18660, OGLUM11G18690, OGLUM11G18720, OGLUM11G18730, OGLUM11G18740,
OGLUM11G18770, OGLUM11G18870, OGLUM11G18900, OGLUM11G18920, OGLUM11G18950, OGLUM11G18960, OGLUM11G19030, OGLUM11G19060, OGLUM11G19090, OGLUM11G19100, OGLUM11G19120, OGLUM11G19160, OGLUM11G19180, OGLUM11G19190, OGLUM11G19210, OGLUM11G19220, OGLUM11G19230, OGLUM11G19240, OGLUM11G19290, OGLUM11G19310, OGLUM11G19340, OGLUM11G19350, OGLUM11G19380, OGLUM11G19420, OGLUM11G19430,
OGLUM11G19460, OGLUM11G19530, OGLUM11G19590, OGLUM11G19600, OGLUM11G19610, OGLUM11G19640, OGLUM11G19650, OGLUM11G19660, OGLUM11G19670, OGLUM11G19680, OGLUM11G19770, OGLUM11G19800, OGLUM11G19860, OGLUM11G19980, OGLUM11G20000, OGLUM11G20020, OGLUM11G20030, OGLUM11G20100, OGLUM11G20120, OGLUM11G20130, OGLUM11G20140, OGLUM11G20150, OGLUM11G20160, OGLUM11G20190, OGLUM11G20200,
OGLUM11G20230, OGLUM11G20250, OGLUM11G20280, OGLUM11G20320, OGLUM11G20350, OGLUM11G20360, OGLUM11G20410, OGLUM11G20460, OGLUM11G20600, OGLUM11G20700, OGLUM11G20740, OGLUM11G20760, OGLUM11G20860, OGLUM11G20870, OGLUM11G20880, OGLUM11G20890, OGLUM11G20930, OGLUM11G20960, OGLUM11G21060, OGLUM11G21070, OGLUM11G21080, OGLUM11G21090, OGLUM11G21110, OGLUM11G21120, OGLUM11G21140,
OGLUM11G21170, OGLUM11G21220, OGLUM11G21270, OGLUM11G21390, OGLUM11G21400, OGLUM11G21410, OGLUM11G21470, OGLUM11G21620, OGLUM11G21630, OGLUM11G21690, OGLUM11G21710, OGLUM11G21720, OGLUM11G21730, OGLUM11G21750, OGLUM11G21760, OGLUM11G21770, OGLUM11G21780, OGLUM11G21860, OGLUM11G21900, OGLUM11G21920, OGLUM11G21930, OGLUM11G21950, OGLUM11G22000, OGLUM11G22060, OGLUM11G22140,
OGLUM11G22170, OGLUM11G22360, OGLUM11G22390, OGLUM11G22520, OGLUM11G22530, OGLUM11G22590, OGLUM11G22600, OGLUM11G22670, OGLUM11G22760, OGLUM11G22800, OGLUM11G22810, OGLUM11G22820, OGLUM11G22840, OGLUM11G22920, OGLUM11G22930, OGLUM11G22970, OGLUM11G22990, OGLUM11G23000, OGLUM11G23010, OGLUM11G23030, OGLUM11G23050, OGLUM11G23060, OGLUM11G23110, OGLUM12G00010, OGLUM12G00030,
OGLUM12G00050, OGLUM12G00060, OGLUM12G00070, OGLUM12G00110, OGLUM12G00120, OGLUM12G00180, OGLUM12G00330, OGLUM12G00340, OGLUM12G00400, OGLUM12G00410, OGLUM12G00430, OGLUM12G00450, OGLUM12G00480, OGLUM12G00540, OGLUM12G00550, OGLUM12G00600, OGLUM12G00620, OGLUM12G00640, OGLUM12G00650, OGLUM12G00670, OGLUM12G00690, OGLUM12G00700, OGLUM12G00720, OGLUM12G00730, OGLUM12G00750,
OGLUM12G00770, OGLUM12G00790, OGLUM12G00800, OGLUM12G00850, OGLUM12G00860, OGLUM12G00870, OGLUM12G00880, OGLUM12G00890, OGLUM12G00900, OGLUM12G00990, OGLUM12G01000, OGLUM12G01050, OGLUM12G01060, OGLUM12G01090, OGLUM12G01120, OGLUM12G01150, OGLUM12G01160, OGLUM12G01230, OGLUM12G01270, OGLUM12G01320, OGLUM12G01410, OGLUM12G01420, OGLUM12G01430, OGLUM12G01440, OGLUM12G01460,
OGLUM12G01490, OGLUM12G01540, OGLUM12G01600, OGLUM12G01620, OGLUM12G01650, OGLUM12G01710, OGLUM12G01720, OGLUM12G01730, OGLUM12G01740, OGLUM12G01770, OGLUM12G01780, OGLUM12G01790, OGLUM12G01800, OGLUM12G01820, OGLUM12G01830, OGLUM12G01860, OGLUM12G01880, OGLUM12G01920, OGLUM12G01930, OGLUM12G01980, OGLUM12G02000, OGLUM12G02020, OGLUM12G02050, OGLUM12G02060, OGLUM12G02100,
OGLUM12G02130, OGLUM12G02140, OGLUM12G02190, OGLUM12G02200, OGLUM12G02240, OGLUM12G02310, OGLUM12G02350, OGLUM12G02370, OGLUM12G02400, OGLUM12G02430, OGLUM12G02440, OGLUM12G02460, OGLUM12G02480, OGLUM12G02500, OGLUM12G02540, OGLUM12G02550, OGLUM12G02590, OGLUM12G02600, OGLUM12G02630, OGLUM12G02790, OGLUM12G02800, OGLUM12G02880, OGLUM12G02970, OGLUM12G03040, OGLUM12G03060,
OGLUM12G03070, OGLUM12G03110, OGLUM12G03120, OGLUM12G03140, OGLUM12G03150, OGLUM12G03170, OGLUM12G03210, OGLUM12G03240, OGLUM12G03260, OGLUM12G03300, OGLUM12G03380, OGLUM12G03390, OGLUM12G03400, OGLUM12G03490, OGLUM12G03510, OGLUM12G03520, OGLUM12G03590, OGLUM12G03610, OGLUM12G03630, OGLUM12G03640, OGLUM12G03650, OGLUM12G03660, OGLUM12G03670, OGLUM12G03690, OGLUM12G03730,
OGLUM12G03740, OGLUM12G03770, OGLUM12G03780, OGLUM12G03840, OGLUM12G03860, OGLUM12G03890, OGLUM12G03920, OGLUM12G03930, OGLUM12G03960, OGLUM12G03980, OGLUM12G04060, OGLUM12G04070, OGLUM12G04120, OGLUM12G04130, OGLUM12G04140, OGLUM12G04180, OGLUM12G04190, OGLUM12G04200, OGLUM12G04210, OGLUM12G04220, OGLUM12G04230, OGLUM12G04270, OGLUM12G04280, OGLUM12G04290, OGLUM12G04300,
OGLUM12G04320, OGLUM12G04440, OGLUM12G04450, OGLUM12G04460, OGLUM12G04470, OGLUM12G04480, OGLUM12G04520, OGLUM12G04530, OGLUM12G04540, OGLUM12G04630, OGLUM12G04650, OGLUM12G04670, OGLUM12G04690, OGLUM12G04710, OGLUM12G04780, OGLUM12G04810, OGLUM12G04830, OGLUM12G04850, OGLUM12G04880, OGLUM12G04890, OGLUM12G04940, OGLUM12G04950, OGLUM12G04970, OGLUM12G04990, OGLUM12G05050,
OGLUM12G05070, OGLUM12G05090, OGLUM12G05130, OGLUM12G05160, OGLUM12G05170, OGLUM12G05190, OGLUM12G05210, OGLUM12G05240, OGLUM12G05250, OGLUM12G05290, OGLUM12G05300, OGLUM12G05320, OGLUM12G05350, OGLUM12G05360, OGLUM12G05400, OGLUM12G05410, OGLUM12G05420, OGLUM12G05450, OGLUM12G05460, OGLUM12G05480, OGLUM12G05520, OGLUM12G05570, OGLUM12G05580, OGLUM12G05610, OGLUM12G05670,
OGLUM12G05700, OGLUM12G05710, OGLUM12G05720, OGLUM12G05750, OGLUM12G05790, OGLUM12G05800, OGLUM12G05870, OGLUM12G05930, OGLUM12G05940, OGLUM12G05980, OGLUM12G06010, OGLUM12G06020, OGLUM12G06030, OGLUM12G06040, OGLUM12G06060, OGLUM12G06070, OGLUM12G06100, OGLUM12G06260, OGLUM12G06290, OGLUM12G06350, OGLUM12G06390, OGLUM12G06420, OGLUM12G06450, OGLUM12G06470, OGLUM12G06500,
OGLUM12G06510, OGLUM12G06530, OGLUM12G06580, OGLUM12G06590, OGLUM12G06600, OGLUM12G06610, OGLUM12G06630, OGLUM12G06640, OGLUM12G06680, OGLUM12G06690, OGLUM12G06700, OGLUM12G06710, OGLUM12G06820, OGLUM12G06830, OGLUM12G06840, OGLUM12G06880, OGLUM12G06890, OGLUM12G06900, OGLUM12G06960, OGLUM12G06980, OGLUM12G07010, OGLUM12G07020, OGLUM12G07120, OGLUM12G07150, OGLUM12G07190,
OGLUM12G07270, OGLUM12G07330, OGLUM12G07530, OGLUM12G07540, OGLUM12G07560, OGLUM12G07570, OGLUM12G07580, OGLUM12G07620, OGLUM12G07630, OGLUM12G07640, OGLUM12G07650, OGLUM12G07690, OGLUM12G07700, OGLUM12G07720, OGLUM12G07730, OGLUM12G07770, OGLUM12G07800, OGLUM12G07820, OGLUM12G07830, OGLUM12G07850, OGLUM12G07890, OGLUM12G07900, OGLUM12G08000, OGLUM12G08010, OGLUM12G08060,
OGLUM12G08100, OGLUM12G08150, OGLUM12G08240, OGLUM12G08290, OGLUM12G08340, OGLUM12G08370, OGLUM12G08410, OGLUM12G08420, OGLUM12G08430, OGLUM12G08460, OGLUM12G08510, OGLUM12G08540, OGLUM12G08550, OGLUM12G08600, OGLUM12G08620, OGLUM12G08630, OGLUM12G08640, OGLUM12G08650, OGLUM12G08860, OGLUM12G08910, OGLUM12G08920, OGLUM12G08940, OGLUM12G09010, OGLUM12G09060, OGLUM12G09130,
OGLUM12G09210, OGLUM12G09320, OGLUM12G09380, OGLUM12G09390, OGLUM12G09500, OGLUM12G09520, OGLUM12G09530, OGLUM12G09590, OGLUM12G09600, OGLUM12G09640, OGLUM12G09680, OGLUM12G09710, OGLUM12G09780, OGLUM12G09810, OGLUM12G09840, OGLUM12G09850, OGLUM12G09870, OGLUM12G09970, OGLUM12G09990, OGLUM12G10010, OGLUM12G10020, OGLUM12G10030, OGLUM12G10040, OGLUM12G10100, OGLUM12G10110,
OGLUM12G10150, OGLUM12G10230, OGLUM12G10250, OGLUM12G10270, OGLUM12G10320, OGLUM12G10330, OGLUM12G10350, OGLUM12G10420, OGLUM12G10430, OGLUM12G10440, OGLUM12G10460, OGLUM12G10470, OGLUM12G10490, OGLUM12G10500, OGLUM12G10510, OGLUM12G10550, OGLUM12G10560, OGLUM12G10570, OGLUM12G10600, OGLUM12G10620, OGLUM12G10660, OGLUM12G10700, OGLUM12G10800, OGLUM12G10820, OGLUM12G10890,
OGLUM12G10900, OGLUM12G10910, OGLUM12G10920, OGLUM12G10940, OGLUM12G10980, OGLUM12G11000, OGLUM12G11040, OGLUM12G11090, OGLUM12G11100, OGLUM12G11130, OGLUM12G11140, OGLUM12G11150, OGLUM12G11210, OGLUM12G11280, OGLUM12G11300, OGLUM12G11410, OGLUM12G11490, OGLUM12G11510, OGLUM12G11520, OGLUM12G11550, OGLUM12G11560, OGLUM12G11580, OGLUM12G11600, OGLUM12G11650, OGLUM12G11660,
OGLUM12G11680, OGLUM12G11720, OGLUM12G11830, OGLUM12G11900, OGLUM12G12000, OGLUM12G12140, OGLUM12G12230, OGLUM12G12240, OGLUM12G12250, OGLUM12G12270, OGLUM12G12300, OGLUM12G12310, OGLUM12G12340, OGLUM12G12380, OGLUM12G12430, OGLUM12G12440, OGLUM12G12460, OGLUM12G12470, OGLUM12G12480, OGLUM12G12490, OGLUM12G12530, OGLUM12G12550, OGLUM12G12650, OGLUM12G12660, OGLUM12G12760,
OGLUM12G12830, OGLUM12G12900, OGLUM12G12950, OGLUM12G12960, OGLUM12G12990, OGLUM12G13000, OGLUM12G13120, OGLUM12G13150, OGLUM12G13250, OGLUM12G13270, OGLUM12G13280, OGLUM12G13290, OGLUM12G13310, OGLUM12G13350, OGLUM12G13390, OGLUM12G13430, OGLUM12G13440, OGLUM12G13470, OGLUM12G13510, OGLUM12G13520, OGLUM12G13530, OGLUM12G13560, OGLUM12G13600, OGLUM12G13640, OGLUM12G13700,
OGLUM12G13710, OGLUM12G13720, OGLUM12G13770, OGLUM12G13780, OGLUM12G13820, OGLUM12G13830, OGLUM12G13880, OGLUM12G13970, OGLUM12G14050, OGLUM12G14060, OGLUM12G14080, OGLUM12G14100, OGLUM12G14180, OGLUM12G14220, OGLUM12G14260, OGLUM12G14300, OGLUM12G14360, OGLUM12G14370, OGLUM12G14400, OGLUM12G14430, OGLUM12G14470, OGLUM12G14590, OGLUM12G14610, OGLUM12G14660, OGLUM12G14740,
OGLUM12G14760, OGLUM12G14770, OGLUM12G14820, OGLUM12G14920, OGLUM12G14940, OGLUM12G14960, OGLUM12G14980, OGLUM12G14990, OGLUM12G15030, OGLUM12G15070, OGLUM12G15090, OGLUM12G15110, OGLUM12G15130, OGLUM12G15210, OGLUM12G15220, OGLUM12G15260, OGLUM12G15300, OGLUM12G15330, OGLUM12G15350, OGLUM12G15360, OGLUM12G15370, OGLUM12G15400, OGLUM12G15410, OGLUM12G15480, OGLUM12G15490,
OGLUM12G15500, OGLUM12G15610, OGLUM12G15670, OGLUM12G15680, OGLUM12G15730, OGLUM12G15800, OGLUM12G15900, OGLUM12G15910, OGLUM12G15930, OGLUM12G15950, OGLUM12G15960, OGLUM12G15970, OGLUM12G15990, OGLUM12G16000, OGLUM12G16060, OGLUM12G16070, OGLUM12G16090, OGLUM12G16100, OGLUM12G16110, OGLUM12G16150, OGLUM12G16170, OGLUM12G16190, OGLUM12G16210, OGLUM12G16230, OGLUM12G16260,
OGLUM12G16280, OGLUM12G16300, OGLUM12G16320, OGLUM12G16350, OGLUM12G16360, OGLUM12G16370, OGLUM12G16390, OGLUM12G16400, OGLUM12G16410, OGLUM12G16460, OGLUM12G16480, OGLUM12G16500, OGLUM12G16520, OGLUM12G16540, OGLUM12G16560, OGLUM12G16570, OGLUM12G16580, OGLUM12G16600, OGLUM12G16640, OGLUM12G16670, OGLUM12G16700, OGLUM12G16800, OGLUM12G16810, OGLUM12G16840, OGLUM12G16870,
OGLUM12G16880, OGLUM12G16890, OGLUM12G16920, OGLUM12G16930, OGLUM12G16980, OGLUM12G16990, OGLUM12G17030, OGLUM12G17040, OGLUM12G17060, OGLUM12G17090, OGLUM12G17110, OGLUM12G17120, OGLUM12G17160, OGLUM12G17250, OGLUM12G17260, OGLUM12G17300, OGLUM12G17310, OGLUM12G17330, OGLUM12G17340, OGLUM12G17350, OGLUM12G17380, OGLUM12G17400, OGLUM12G17430, OGLUM12G17460, OGLUM12G17490,
OGLUM12G17500, OGLUM12G17580, OGLUM12G17630, OGLUM12G17690, OGLUM12G17700, OGLUM12G17750, OGLUM12G17790, OGLUM12G17800, OGLUM12G17810, OGLUM12G17830, OGLUM12G17860, OGLUM12G17900, OGLUM12G17940, OGLUM12G17950, OGLUM12G17970, OGLUM12G17980, OGLUM12G18010, OGLUM12G18090, OGLUM12G18120, OGLUM12G18170, OGLUM12G18190, OGLUM12G18230, OGLUM12G18240, OGLUM12G18290, OGLUM12G18310,
OGLUM12G18320, OGLUM12G18330, OGLUM12G18340, OGLUM12G18360, OGLUM12G18400, OGLUM12G18430, OGLUM12G18460, OGLUM12G18470, OGLUM12G18550, OGLUM12G18580, OGLUM12G18600, OGLUM12G18620, OGLUM12G18630, OGLUM12G18670, OGLUM12G18680, OGLUM12G18700, OGLUM12G18730, OGLUM12G18740, OGLUM12G18780, OGLUM12G18870, OGLUM12G18900, OGLUM12G18980, OGLUM12G18990, OGLUM12G19000, OGLUM12G19010,
OGLUM12G19020, OGLUM12G19030, OGLUM12G19040, OGLUM12G19070, OGLUM12G19080, OGLUM12G19090, OGLUM12G19100, OGLUM12G19140, OGLUM12G19170, OGLUM12G19220, OGLUM12G19260, OGLUM12G19280, OGLUM12G19350, OGLUM12G19380, OGLUM12G19440, OGLUM12G19450, OGLUM12G19460, OGLUM12G19510, OGLUM12G19530, OGLUM12G19550, OGLUM12G19570, OGLUM12G19580, OGLUM12G19590, OGLUM12G19630, OGLUM12G19650,
OGLUM12G19710, OGLUM12G19720, OGLUM12G19760, OGLUM12G19790, OGLUM12G19830, OGLUM12G19840, OGLUM12G19850, OGLUM12G19870, OGLUM12G19880, OGLUM12G19900, OGLUM12G19920, OGLUM12G19930, OGLUM12G20000, OGLUM12G20020, OGLUM12G20070, OGLUM12G20170, OGLUM12G20190, OGLUM12G20210, OGLUM12G20220, OGLUM12G20230, OGLUM12G20240, OGLUM12G20260, OGLUM12G20270, OGLUM12G20280, OGLUM12G20330,
OGLUM12G20340, OGLUM12G20350, OGLUM12G20360, OGLUM12G20450, OGLUM12G20480, OGLUM12G20490, OGLUM12G20500, OGLUM12G20510, OGLUM12G20530, OGLUM12G20540, OGLUM12G20580, OGLUM12G20610, OGLUM12G20640, OGLUM12G20650, OGLUM12G20660, OGLUM12G20670, OGLUM12G20700, OGLUM12G20710, OGLUM12G20740, OGLUM12G20770, OGLUM12G20810, OGLUM12G20820, OGLUM12G20830, OGLUM12G20840, OGLUM12G20900,
OGLUM12G20910, OGLUM12G20920, OGLUM12G20950, OGLUM12G20970, OGLUM12G20980, OGLUM12G21020, OGLUM12G21040, OGLUM12G21050, OGLUM12G21110, OGLUM12G21140, OGLUM12G21180, OGLUM12G21210, OGLUM12G21230, OGLUM12G21250, OGLUM12G21270, OGLUM12G21280, OGLUM12G21300, OGLUM12G21350, OGLUM12G21390, OGLUM12G21400, OGLUM12G21410, OGLUM12G21460, OGLUM12G21510, OGLUM12G21610, OGLUM12G21640,
OGLUM12G21650, OGLUM12G21660, OGLUM12G21680, OGLUM12G21690, OGLUM12G21710, OGLUM12G21730, OGLUM12G21750, OGLUM12G21770, OGLUM12G21780, OGLUM12G21790, OGLUM12G21800, OGLUM12G21810, OGLUM12G21850, OGLUM12G21860, OGLUM12G21870, OGLUM12G21900, OGLUM12G21940, OGLUM12G21950, OGLUM12G21980, OGLUM12G22000, OGLUM12G22030, OGLUM12G22050, OGLUM12G22070, OGLUM12G22080, OGLUM12G22090,
OGLUM12G22100

Regulon: OGLUM02G01050 targets
